Phosphatidylglycerol biosynthesis in Hwanghaeella grinnelliae

Class: Phospholipid metabolism. Proteins placed by automatic annotation (unreviewed entries).

Sub-pathway: phosphatidylglycerol from CDP-diacylglycerol
Step 2 of 2: phosphatidylglycerophosphatase (EC 3.1.3.27). Genes: EOI86_09000 (A0A3S2VQN6)
  a 1,2-diacyl-sn-glycero-3-phospho-(1'-sn-glycero-3'-phosphate) + H2O = a 1,2-diacyl-sn-glycero-3-phospho-(1'-sn-glycerol) + phosphate [RHEA:33751]
